CTP biosynthesis via salvage pathway in Handroanthus impetiginosus

Class: Pyrimidine metabolism. Proteins placed by automatic annotation (unreviewed entries).

Sub-pathway: CTP from cytidine
Step 1 of 3: uridine/cytidine kinase (EC 2.7.1.48). Genes: CDL12_25473 (A0A2G9G9P6), CDL12_17623 (A0A2G9GX72), CDL12_14261 (A0A2G9H6H1)
  uridine + ATP = UMP + ADP + H(+) [RHEA:16825]
  cytidine + ATP = CMP + ADP + H(+) [RHEA:24674]
